Transport in Alkaliphilus peptidifermentans DSM 18978
Subsystem of EMBL GEMs Alkaliphilus peptidifermentans DSM 18978, a genome-scale metabolic model of Alkaliphilus peptidifermentans DSM 18978. It holds 78 reactions and 85 genes.
The model file names no subsystems; reactions are grouped by the subsystem or pathway that their identifiers have in BiGG, VMH, KEGG or MetaCyc, so a group may be only a fragment of its pathway.

1. 2  hydroxymethyl phenol transport inout via proton symport (2HXMPt6)
   H+ [extracellular space] + 2 Hydroxymethyl phenol [extracellular space] <=> H+ [cytosol] + 2 Hydroxymethyl phenol [cytosol]

2. 2 Phosphoglycolate transport inout via proton symport (2PGLYCt6)
   H+ [extracellular space] + 2-Phosphoglycolate [extracellular space] <=> 2-Phosphoglycolate [cytosol] + H+ [cytosol]

3. 3  AMP transport inout via proton symport (3AMPt6)
   3'-AMP [extracellular space] + H+ [extracellular space] <=> H+ [cytosol] + 3'-AMP [cytosol]

4. 3  CMP transport in via proton symport (3CMPt6)
   3'-cmp [extracellular space] + H+ [extracellular space] <=> H+ [cytosol] + 3'-cmp [cytosol]

5. Guanosine 3  phsophate transport inout via proton symport (3GMPt6)
   3'-GMP [extracellular space] + H+ [extracellular space] <=> H+ [cytosol] + 3'-GMP [cytosol]

6. 3  UMP transport in via proton symport (3UMPt6)
   3'-UMP [extracellular space] + H+ [extracellular space] <=> H+ [cytosol] + 3'-UMP [cytosol]

7. 6 Phospho D gluconate transport inout via proton symport (6PGCt6)
   H+ [extracellular space] + 6-Phospho-D-gluconate [extracellular space] <=> 6-Phospho-D-gluconate [cytosol] + H+ [cytosol]

8. 4 aminobenzoate extracellular to cytosol (ABZtex)
   4-Aminobenzoate [extracellular space] <=> 4-Aminobenzoate [cytosol]

9. N-Acetyl-D-glucosamine transport via PEP:Pyr PTS (ACGApts)
   Phosphoenolpyruvate [cytosol] + N-Acetyl-D-glucosamine [extracellular space] => N-Acetyl-D-glucosamine 6-phosphate [cytosol] + Pyruvate [cytosol]
   Genes: WP_091539473.1 and WP_091541821.1 and WP_091543063.1

10. L-alanine transport via ABC system (ALAabc)
   ATP [cytosol] + H2O [cytosol] + L-Alanine [extracellular space] => ADP [cytosol] + L-Alanine [cytosol] + H+ [cytosol] + Phosphate [cytosol]
   Genes: WP_091544591.1 and WP_091544593.1 and WP_091544595.1 and WP_091544597.1 and WP_091547311.1

11. L-arabinose transport via ABC system (ARBabc), EC 3.6.3.17
   ATP [cytosol] + H2O [cytosol] + L-Arabinose [extracellular space] => ADP [cytosol] + L-Arabinose [cytosol] + H+ [cytosol] + Phosphate [cytosol]
   Genes: WP_091544212.1

12. Arbutin transport via PEPPyr PTS (ARBTpts)
   Phosphoenolpyruvate [cytosol] + Arbutin [extracellular space] => Arbutin 6-phosphate [cytosol] + Pyruvate [cytosol]
   Genes: WP_091541821.1 and WP_091543781.1 and WP_091543869.1

13. L aspartate reversible transport via proton symport (ASPt2r)
   L-Aspartate [extracellular space] + H+ [extracellular space] <=> L-Aspartate [cytosol] + H+ [cytosol]
   Genes: WP_091545162.1

14. Cadmium transport out via ABC system (CD2abc1), EC 3.6.3.46
   ATP [cytosol] + Cadmium [cytosol] + H2O [cytosol] => ADP [cytosol] + H+ [cytosol] + Phosphate [cytosol] + Cadmium [extracellular space]
   Genes: WP_091546372.1

15. Cadminum transport out via antiport (CD2t4)
   Cadmium [cytosol] + H+ [extracellular space] + Potassium [extracellular space] => H+ [cytosol] + Potassium [cytosol] + Cadmium [extracellular space]
   Genes: WP_091542599.1

16. Cellobiose transport via PEP:Pyr PTS (CELLBpts_1)
   Phosphoenolpyruvate [cytosol] + Cellobiose [extracellular space] => Pyruvate [periplasm] + 6pgg c [cytosol]
   Genes: WP_091546379.1

17. Citrate transport in via Ni complex (CITt12)
   Citrate [extracellular space] + H+ [extracellular space] + Nickel [extracellular space] => Citrate [cytosol] + H+ [cytosol] + Nickel [cytosol]

18. Cobalt transport via ABC system (COabc)
   ATP [cytosol] + H2O [cytosol] + Co2+ [extracellular space] => ADP [cytosol] + Co2+ [cytosol] + H+ [cytosol] + Phosphate [cytosol]
   Genes: (WP_091539040.1 and WP_091539041.1 and WP_091539043.1) or (WP_091547463.1 and WP_091547464.1 and WP_091547466.1)

19. Copper export via ATPase (Cut1), EC 3.6.3.4
   ATP [cytosol] + Cu2+ [cytosol] + H2O [cytosol] => ADP [cytosol] + H+ [cytosol] + Phosphate [cytosol] + Cu2+ [extracellular space]
   Genes: WP_091541403.1

20. L cystine transport via ABC system (CYSTabc)
   ATP [cytosol] + H2O [cytosol] + L-Cystathionine [extracellular space] => ADP [cytosol] + L-Cystathionine [cytosol] + H+ [cytosol] + Phosphate [cytosol]

21. D-alanine transport via proton symport (DALAt2r)
   D-Alanine [extracellular space] + H+ [extracellular space] <=> D-Alanine [cytosol] + H+ [cytosol]
   Genes: WP_091543638.1 or WP_091544318.1

22. Dodecanoate transport via proton symport (DDCAt2pp)
   Dodecanoate (n-C12:0) [periplasm] + H+ [periplasm] => Dodecanoate (n-C12:0) [cytosol] + H+ [cytosol]

23. Dipeptide transport via ABC system  cgly (DIPEPabc15)
   ATP [cytosol] + H2O [cytosol] + Cys-Gly [extracellular space] => ADP [cytosol] + Cys-Gly [cytosol] + H+ [cytosol] + Phosphate [cytosol]
   Genes: WP_091539195.1 and WP_091539198.1 and WP_091539200.1 and WP_091539202.1

24. D-serine transport via proton symport (DSERt2)
   H+ [extracellular space] + D-Serine [extracellular space] <=> H+ [cytosol] + D-Serine [cytosol]
   Genes: WP_091544318.1

25. Ethanolamine transport inout via proton symport (ETHAt6)
   Ethanolamine [extracellular space] + H+ [extracellular space] => Ethanolamine [cytosol] + H+ [cytosol]
   Genes: WP_091546799.1

26. Iron (II) transport via ABC system (FE2abc)
   ATP [cytosol] + H2O [cytosol] + Fe2+ [extracellular space] => ADP [cytosol] + Fe2+ [cytosol] + H+ [cytosol] + Phosphate [cytosol]
   Genes: WP_091539499.1 or WP_091540678.1 or (WP_091539499.1 and WP_091539501.1)

27. D-fructose transport via PEP:Pyr PTS (FRUpts)
   Phosphoenolpyruvate [cytosol] + D-Fructose [extracellular space] => D-Fructose 1-phosphate [cytosol] + Pyruvate [cytosol]
   Genes: WP_091541375.1 or (WP_091541375.1 and WP_091541821.1 and WP_091543869.1)

28. Galactitol transport via PEP:Pyr PTS (GALTpts)
   Phosphoenolpyruvate [cytosol] + Galactitol [extracellular space] => Galactitol 1-phosphate [cytosol] + Pyruvate [cytosol]

29. D-galacturonate transport via proton symport, reversible (GALURt2r)
   D-Galacturonate [extracellular space] + H+ [extracellular space] <=> D-Galacturonate [cytosol] + H+ [cytosol]
   Genes: WP_091543598.1

30. D-glucose transport via ABC system (GLCabc), EC 3.6.3.17
   ATP [cytosol] + H2O [cytosol] + D-Glucose [extracellular space] => ADP [cytosol] + D-Glucose [cytosol] + H+ [cytosol] + Phosphate [cytosol]
   Genes: WP_091545141.1 and WP_091545164.1 and WP_091547279.1

31. D-glucose transport via PEP:Pyr PTS (GLCpts)
   Phosphoenolpyruvate [cytosol] + D-Glucose [extracellular space] => D-Glucose 6-phosphate [cytosol] + Pyruvate [cytosol]
   Genes: (WP_091541821.1 and WP_091543781.1 and WP_091543869.1) or (WP_091539468.1 and WP_091541821.1 and WP_091543063.1 and WP_091543778.1)

32. D-glucuronate transport via proton symport, reversible (GLCURt2r)
   D-Glucuronate [extracellular space] + H+ [extracellular space] <=> D-Glucuronate [cytosol] + H+ [cytosol]
   Genes: WP_091543598.1

33. L-glutamine transport via ABC system (GLNabc), EC 3.6.3.21
   ATP [cytosol] + H2O [cytosol] + L-Glutamine [extracellular space] => ADP [cytosol] + L-Glutamine [cytosol] + H+ [cytosol] + Phosphate [cytosol]
   Genes: WP_091538710.1 and WP_091545066.1 and WP_091545067.1

34. L-glutamate transport via ABC system (GLUabc), EC 3.6.3.21
   ATP [cytosol] + H2O [cytosol] + L-Glutamate [extracellular space] => ADP [cytosol] + L-Glutamate [cytosol] + H+ [cytosol] + Phosphate [cytosol]
   Genes: WP_091545066.1 and WP_091545067.1

35. L glutamate transport via proton symport  reversible (GLUt2r)
   L-Glutamate [extracellular space] + H+ [extracellular space] <=> L-Glutamate [cytosol] + H+ [cytosol]
   Genes: WP_091539999.1 or WP_091545162.1

36. Na+/glutamate symport (GLUt4)
   L-Glutamate [extracellular space] + Sodium [extracellular space] => L-Glutamate [cytosol] + Sodium [cytosol]
   Genes: WP_091545162.1

37. Glycine betaine transport via proton symport, reversible (GLYBt2r)
   Glycine betaine [extracellular space] + H+ [extracellular space] <=> Glycine betaine [cytosol] + H+ [cytosol]
   Genes: WP_091547173.1

38. Sn-Glycerol 3-phosphate transport via ABC system (GLYC3Pabc), EC 3.6.3.20
   ATP [cytosol] + H2O [cytosol] + Glycerol 3-phosphate [extracellular space] => ADP [cytosol] + Glycerol 3-phosphate [cytosol] + H+ [cytosol] + Phosphate [cytosol]
   Genes: WP_091541873.1 and WP_091546202.1 and WP_091546208.1

39. Glycogen transport in (GLYCOGENt)
   Glycogen [extracellular space] => Glycogen [cytosol]

40. Hexadecanoate transport via proton symport (HDCAt2pp)
   H+ [periplasm] + Hexadecanoate (n-C16:0) [periplasm] => H+ [cytosol] + Hexadecanoate (n-C16:0) [cytosol]
   Genes: WP_091547502.1

41. Hydroquinone transport inout via proton symport (HQNt6)
   H+ [extracellular space] + Hydroquinone [extracellular space] <=> H+ [cytosol] + Hydroquinone [cytosol]

42. L-isoleucine transport via ABC system (ILEabc)
   ATP [cytosol] + H2O [cytosol] + L-Isoleucine [extracellular space] => ADP [cytosol] + H+ [cytosol] + L-Isoleucine [cytosol] + Phosphate [cytosol]
   Genes: WP_091544591.1 and WP_091544593.1 and WP_091544595.1 and WP_091544597.1 and WP_091547311.1

43. L isoleucine reversible transport via proton symport (ILEt2r)
   H+ [extracellular space] + L-Isoleucine [extracellular space] <=> H+ [cytosol] + L-Isoleucine [cytosol]
   Genes: WP_091539598.1 and WP_091539601.1

44. Potassium transport via uniport (facilitated diffusion) (Kt1)
   Potassium [extracellular space] => Potassium [cytosol]
   Genes: WP_091539987.1 and WP_091539991.1

45. Lactose transport via ABC system (import) (LCTSabc)
   ATP [cytosol] + H2O [cytosol] + Lactose [extracellular space] => ADP [cytosol] + H+ [cytosol] + Lactose [cytosol] + Phosphate [cytosol]
   Genes: (WP_091541333.1 and WP_091541335.1 and WP_091541338.1) or (WP_091541873.1 and WP_091541878.1 and WP_091546208.1)

46. L-leucine transport via ABC system (LEUabc)
   ATP [cytosol] + H2O [cytosol] + L-Leucine [extracellular space] => ADP [cytosol] + H+ [cytosol] + L-Leucine [cytosol] + Phosphate [cytosol]
   Genes: WP_091544591.1 and WP_091544593.1 and WP_091544595.1 and WP_091544597.1 and WP_091547311.1

47. L leucine reversible transport via proton symport (LEUt2r)
   H+ [extracellular space] + L-Leucine [extracellular space] <=> H+ [cytosol] + L-Leucine [cytosol]
   Genes: WP_091539598.1 and WP_091539601.1

48. D malate transport in via proton symport (MAL_Dt2)
   H+ [extracellular space] + D-Malate [extracellular space] => H+ [cytosol] + D-Malate [cytosol]

49. Malate HNa lactate antiporter (MALt10)
   L-Lactate [cytosol] + Sodium [cytosol] + 2 H+ [extracellular space] + L-Malate [extracellular space] => 2 H+ [cytosol] + L-Malate [cytosol] + L-Lactate [extracellular space] + Sodium [extracellular space]
   Genes: WP_091541773.1

50. Namalate symporter (MALt4)
   L-Malate [extracellular space] + Sodium [extracellular space] => L-Malate [cytosol] + Sodium [cytosol]
   Genes: WP_091545673.1

51. Maltose transport via ABC system (MALTabc), EC 3.6.3.19
   ATP [cytosol] + H2O [cytosol] + Maltose [extracellular space] => ADP [cytosol] + H+ [cytosol] + Maltose [cytosol] + Phosphate [cytosol]
   Genes: (WP_091543110.1 and WP_091544216.1 and WP_091546592.1) or (WP_091545141.1 and WP_091545164.1 and WP_091547279.1)

52. MALTHPabc
   ATP [cytosol] + H2O [cytosol] + Maltoheptaose [extracellular space] => ADP [cytosol] + H+ [cytosol] + Maltoheptaose [cytosol] + Phosphate [cytosol]
   Genes: WP_091545141.1 and WP_091545164.1 and WP_091547279.1

53. L-methionine transport via ABC system (METabc)
   ATP [cytosol] + H2O [cytosol] + L-Methionine [extracellular space] => ADP [cytosol] + H+ [cytosol] + L-Methionine [cytosol] + Phosphate [cytosol]
   Genes: WP_091543273.1 and WP_091543275.1 and WP_091543277.1

54. Magnesium transport in/out via permease (no H+) (MGt5)
   Magnesium [extracellular space] => Magnesium [cytosol]
   Genes: WP_091540837.1 or WP_091543225.1

55. Sodium proton antiporter (H:NA is 2) (NAt3_2)
   Sodium [cytosol] + 2 H+ [extracellular space] => 2 H+ [cytosol] + Sodium [extracellular space]
   Genes: WP_091539780.1 and WP_091545196.1

56. O-antigen unit (O5) translocase (OAO5t3pp)
   H+ [periplasm] + Undecaprenyl diphosphate galactose-rhamnose-mannose-abequose-acetyl [cytosol] => H+ [cytosol] + Undecaprenyl diphosphate galactose-rhamnose-mannose-abequose-acetyl [periplasm]

57. O-antigen unit (O5) translocase (OAO5t3ex)
   Undecaprenyl diphosphate galactose-rhamnose-mannose-abequose-acetyl [periplasm] => Undecaprenyl diphosphate galactose-rhamnose-mannose-abequose-acetyl [extracellular space]

58. Octadecanoate transport via proton symport (OCDCAt2pp)
   H+ [periplasm] + Octadecanoate (n-C18:0) [periplasm] => H+ [cytosol] + Octadecanoate (n-C18:0) [cytosol]

59. Octadecenoate transport via proton symport (OCDCEAt2pp)
   H+ [periplasm] + Octadecenoate (n-C18:1) [periplasm] => H+ [cytosol] + Octadecenoate (n-C18:1) [cytosol]

60. Phosphate transport via ABC system (PIabc), EC 3.6.3.27
   ATP [cytosol] + H2O [cytosol] + Phosphate [extracellular space] => ADP [cytosol] + H+ [cytosol] + 2 Phosphate [cytosol]
   Genes: WP_091541751.1 or (WP_091541747.1 and WP_091541748.1 and WP_091541751.1 and WP_091541771.1)

61. Phosphate transport in/out via three Na+ symporter (PIt7)
   3 Sodium [extracellular space] + Phosphate [extracellular space] => 3 Sodium [cytosol] + Phosphate [cytosol]
   Genes: WP_091543093.1

62. Raffinose transport in via proton symport (RAFFINt2)
   H+ [extracellular space] + Raffinose [extracellular space] => H+ [cytosol] + Raffinose [cytosol]

63. D-ribose transport via ABC system (RIBabc), EC 3.6.3.17
   ATP [cytosol] + H2O [cytosol] + D-Ribose [extracellular space] => ADP [cytosol] + H+ [cytosol] + Phosphate [cytosol] + D-Ribose [cytosol]
   Genes: WP_091545141.1 and WP_091545164.1 and WP_091547279.1

64. Riboflavin transport in via proton symport (RIBFLVt2)
   H+ [extracellular space] + Riboflavin [extracellular space] => H+ [cytosol] + Riboflavin [cytosol]
   Genes: WP_091543559.1

65. Ferredoxin:NAD oxidoreductase ( 2 protons traslocation) (RNF)
   3 H+ [cytosol] + Nicotinamide adenine dinucleotide [cytosol] + Ferredoxin (reduced form 4:2) [cytosol] => Nicotinamide adenine dinucleotide - reduced [cytosol] + 2 H+ [extracellular space] + Ferredoxin (oxidized form 4:2) [cytosol]
   Genes: WP_091540600.1 and WP_091540603.1 and WP_091540605.1 and WP_091540608.1 and WP_091540609.1 and WP_091540740.1

66. Salicin transport via PEP:Pyr PTS (SALCpts)
   Phosphoenolpyruvate [cytosol] + Salicin [extracellular space] => Pyruvate [cytosol] + Salicin 6-phosphate [cytosol]
   Genes: WP_091541821.1 and WP_091543781.1 and WP_091543869.1

67. Sulfur diffusion (St)
   Sulfur [extracellular space] <=> Sulfur [cytosol]
   Genes: none (spontaneous)

68. Sucrose transport via PEP:Pyr PTS (SUCpts)
   Phosphoenolpyruvate [cytosol] + Sucrose [extracellular space] => Pyruvate [cytosol] + Sucrose 6-phosphate [cytosol]

69. Tartrate/succinate antiporter (TARTRt7)
   Succinate [cytosol] + L-tartrate [extracellular space] <=> L-tartrate [cytosol] + Succinate [extracellular space]

70. Taurine transport via ABC system (TAURabc), EC 3.6.3.36
   ATP [cytosol] + H2O [cytosol] + Taurine [extracellular space] => ADP [cytosol] + H+ [cytosol] + Phosphate [cytosol] + Taurine [cytosol]
   Genes: WP_091547136.1 and WP_091547137.1 and WP_091547157.1

71. L threonine reversible transport via proton symport (THRt2r)
   H+ [extracellular space] + L-Threonine [extracellular space] <=> H+ [cytosol] + L-Threonine [cytosol]
   Genes: WP_091547219.1

72. Trehalose  transport via ABC system (TREabc)
   ATP [cytosol] + H2O [cytosol] + Trehalose [extracellular space] => ADP [cytosol] + H+ [cytosol] + Phosphate [cytosol] + Trehalose [cytosol]
   Genes: WP_091545141.1 and WP_091545164.1 and WP_091547279.1

73. Trehalose transport via PEP:Pyr PTS (TREpts), EC 2.7.1.69
   Phosphoenolpyruvate [cytosol] + Trehalose [extracellular space] => Pyruvate [cytosol] + Alpha,alpha'-Trehalose 6-phosphate [cytosol]

74. Tetradecanoate transport via proton symport (TTDCAt2pp)
   H+ [periplasm] + Tetradecanoate (n-C14:0) [periplasm] => H+ [cytosol] + Tetradecanoate (n-C14:0) [cytosol]

75. L-valine transport via ABC system (VALabc)
   ATP [cytosol] + H2O [cytosol] + L-Valine [extracellular space] => ADP [cytosol] + H+ [cytosol] + Phosphate [cytosol] + L-Valine [cytosol]
   Genes: WP_091544591.1 and WP_091544593.1 and WP_091544595.1 and WP_091544597.1 and WP_091547311.1

76. L valine reversible transport via proton symport (VALt2r)
   H+ [extracellular space] + L-Valine [extracellular space] <=> H+ [cytosol] + L-Valine [cytosol]
   Genes: WP_091539598.1 and WP_091539601.1

77. Xanthine transport in via proton symport (XANt2)
   H+ [extracellular space] + Xanthine [extracellular space] => H+ [cytosol] + Xanthine [cytosol]
   Genes: WP_091545351.1

78. Zinc transport out via antiport (ZN2t4)
   Zinc [cytosol] + H+ [extracellular space] + Potassium [extracellular space] => H+ [cytosol] + Potassium [cytosol] + Zinc [extracellular space]
   Genes: WP_091542599.1